Menaquinone biosynthesis in Dinoroseobacter shibae DFL 12 DSM 16493

Genome GCF_000018145.1 (Alphaproteobacteria); 5 of 12 orthologous groups present.

- MenH, 2-succinyl-6-hydroxy-2,4-cyclohexadiene-1-carboxylate synthase (COG0596; EC 4.2.99.20): DSHI_RS04195 (WP_012177497.1, 255 aa), DSHI_RS04435 (WP_012177544.1, 231 aa), DSHI_RS05160 (WP_012177680.1, 268 aa), DSHI_RS07310 (WP_012178107.1, 256 aa), DSHI_RS08110 (WP_050757884.1, 290 aa), DSHI_RS11400 (WP_012178910.1, 251 aa), DSHI_RS13715 (WP_012179362.1, 274 aa), DSHI_RS14860 (WP_012179590.1, 277 aa), DSHI_RS15185 (WP_012179653.1, 295 aa), DSHI_RS15910 (WP_012179798.1, 250 aa), DSHI_RS17735 (WP_012180160.1, 302 aa), DSHI_RS17970 (WP_012180207.1, 328 aa), DSHI_RS21385 (WP_012178629.1, 305 aa)
  5-enolpyruvoyl-6-hydroxy-2-succinyl-cyclohex-3-ene-1-carboxylate = (1R,6R)-6-hydroxy-2-succinyl-cyclohexa-2,4-diene-1-carboxylate + pyruvate
- MenE/FadK, O-succinylbenzoic acid-CoA ligase (COG0318; EC 6.2.1.26): DSHI_RS01260 (WP_012176935.1, 519 aa), DSHI_RS03580 (WP_012177378.1, 505 aa), DSHI_RS04265 (WP_012177511.1, 541 aa), DSHI_RS04370 (WP_012177531.1, 632 aa), DSHI_RS05125 (WP_012177673.1, 573 aa), DSHI_RS06215 (WP_012177889.1, 513 aa), DSHI_RS15220 (WP_012179660.1, 506 aa), DSHI_RS17235 (WP_012180060.1, 579 aa), DSHI_RS18805 (WP_012187085.1, 511 aa)
  2-succinylbenzoate + ATP + CoA = 2-succinylbenzoyl-CoA + AMP + diphosphate
- FadM, 1,4-dihydroxy-2-naphthoyl-CoA hydrolase (COG0824; EC 3.1.2.28): DSHI_RS05660 (WP_012177780.1, 136 aa), DSHI_RS08560 (WP_012178353.1, 163 aa), DSHI_RS14340 (WP_012179486.1, 391 aa), DSHI_RS16910 (WP_012179996.1, 178 aa)
  1,4-dihydroxy-2-naphthoyl-CoA + H2O = 1,4-dihydroxy-2-naphthoate + CoA + H(+)
- Add, 6-amino-6-deoxyfutalosine deaminase (COG1816; EC 3.5.4.40): DSHI_RS04250 (WP_012177508.1, 331 aa)
  6-amino-6-deoxyfutalosine + H2O + H(+) = futalosine + NH4(+)
- MtnN, Futalosine hydrolase (COG0775; EC 3.2.2.26): DSHI_RS16670 (WP_012179949.1, 489 aa)
  futalosine + H2O = dehypoxanthine futalosine + hypoxanthine
Not found in this genome: MenF (COG1169), MenD (COG1165), MenC (COG1441), MenB (COG0447), MenA (COG1575), MqnA (COG1427), MqnD (COG2107)
